EMBL GEMs Verminephrobacter eiseniae EF01 2: Glycolysis / Gluconeogenesis
Organism: Verminephrobacter eiseniae EF01 2
15 reactions and 20 genes.
The model file names no subsystems; reactions are grouped by the subsystem or pathway that their identifiers have in BiGG, VMH, KEGG or MetaCyc, so a group may be only a fragment of its pathway.

1. Alcohol dehydrogenase (ethanol, NADP) (ALCD2y), EC 1.1.1.1, 1.1.1.184, 1.1.1.2
   Ethanol + NADP+ <-> Acetaldehyde + H+ + NADPH  (cytosol)
   Genes: WP_011810949.1

2. Enolase (ENO), EC 4.2.1.11
   D-Glycerate 2-phosphate <-> H2O + Phosphoenolpyruvate  (cytosol)
   Genes: WP_011810392.1 or WP_011810602.1

3. Pyruvate kinase (PYK), EC 2.7.1.40
   ADP + H+ + Phosphoenolpyruvate -> ATP + Pyruvate  (cytosol)
   Genes: WP_011810970.1 or WP_041949705.1

4. Pyruvate dehydrogenase (PDH), EC 2.3.1.12
   CoA + NAD+ + Pyruvate -> Acetyl-CoA + CO2 + NADH  (cytosol)
   Genes: (WP_011809676.1 and WP_011809677.1 and WP_011809678.1) or (WP_011809677.1 and WP_011809678.1 and WP_011811671.1)

5. Phosphoenolpyruvate synthase (PPS), EC 2.7.9.2
   ATP + H2O + Pyruvate -> AMP + 2 H+ + Phosphoenolpyruvate + Phosphate  (cytosol)
   Genes: WP_011809806.1

6. Fructose-bisphosphate aldolase (FBA), EC 4.1.2.13
   D-Fructose 1,6-bisphosphate <-> Dihydroxyacetone phosphate + Glyceraldehyde 3-phosphate  (cytosol)
   Genes: WP_011812420.1

7. Triose-phosphate isomerase (TPI), EC 5.3.1.1
   Dihydroxyacetone phosphate <-> Glyceraldehyde 3-phosphate  (cytosol)
   Genes: WP_041950845.1

8. Glyceraldehyde-3-phosphate dehydrogenase (GAPD), EC 1.2.1.59
   Glyceraldehyde 3-phosphate + NAD+ + Phosphate <-> 3-Phospho-D-glyceroyl phosphate + H+ + NADH  (cytosol)
   Genes: WP_011808002.1

9. Phosphoglycerate kinase (PGK), EC 2.7.2.3
   3-Phospho-D-glycerate + ATP <-> 3-Phospho-D-glyceroyl phosphate + ADP  (cytosol)
   Genes: WP_011811770.1

10. Fructose-bisphosphatase (FBP), EC 3.1.3.11
   D-Fructose 1,6-bisphosphate + H2O -> D-Fructose 6-phosphate + Phosphate  (cytosol)
   Genes: WP_011808932.1

11. Hexokinase (D-glucose:ATP) (HEX1), EC 2.7.1.2
   ATP + D-Glucose -> ADP + D-Glucose 6-phosphate + H+  (cytosol)
   Genes: WP_011809544.1 or WP_041950928.1

12. Phosphoglycerate mutase (PGM), EC 5.4.2.12
   D-Glycerate 2-phosphate <-> 3-Phospho-D-glycerate  (cytosol)
   Genes: WP_011807848.1 or WP_011812297.1

13. Glycogen phosphorylase (GLCP)
   Glycogen + Phosphate -> D-Glucose 1-phosphate  (cytosol)

14. Glucose-1-phosphate adenylyltransferase (GLGC), EC 2.7.7.27
   ATP + D-Glucose 1-phosphate + H+ -> ADPglucose + Diphosphate  (cytosol)
   Genes: WP_011808822.1

15. Glycogen synthase (ADPGlc) (GLCS1), EC 2.4.1.21
   ADPglucose -> ADP + Glycogen + H+  (cytosol)

Genes: WP_011810949.1, WP_011810392.1, WP_011810602.1, WP_011812420.1, WP_011808932.1, WP_011808002.1, WP_011808822.1, WP_011809544.1, WP_041950928.1, WP_011809676.1, WP_011809677.1, WP_011809678.1, WP_011811671.1, WP_011811770.1, WP_011807848.1, WP_011812297.1, WP_011809806.1, WP_011810970.1, WP_041949705.1, WP_041950845.1